Pentose phosphate pathway in Acinetobacter pseudolwoffii

Class: Carbohydrate degradation. Proteins placed by automatic annotation (unreviewed entries).

Sub-pathway: D-ribose 5-phosphate from D-ribulose 5-phosphate (non-oxidative stage)
Step 1 of 1: ribose-5-phosphate isomerase (EC 5.3.1.6). Genes: rpiA (F906_01338, N9M7F6)
  aldehydo-D-ribose 5-phosphate = D-ribulose 5-phosphate [RHEA:14657]

Sub-pathway: D-glyceraldehyde 3-phosphate and beta-D-fructose 6-phosphate from D-ribose 5-phosphate and D-xylulose 5-phosphate (non-oxidative stage)
Step 2 of 3: transaldolase (EC 2.2.1.2). Genes: F906_00994 (N9MAP9)
  D-sedoheptulose 7-phosphate + D-glyceraldehyde 3-phosphate = D-erythrose 4-phosphate + beta-D-fructose 6-phosphate [RHEA:17053]
